DNA replication in Halomonas ventosae

Class: Genetic information processing. Proteins placed by automatic annotation (unreviewed entries).

Member: ribonucleoside-diphosphate reductase (EC 1.17.4.1). Genes: BCL64_11332 (A0A2T0VHW1), BCL64_11333 (A0A2T0VHZ5), DFO68_10875 (A0A4R6HGG9), DFO68_10874 (A0A4V3BZS9)
  a 2'-deoxyribonucleoside 5'-diphosphate + [thioredoxin]-disulfide + H2O = a ribonucleoside 5'-diphosphate + [thioredoxin]-dithiol [RHEA:23252]
